# Coenzyme metabolism > NAD/NADP biosynthesis > NAD kinase

Organism: Vanilla planifolia
Source: MapMan bin assignment (PLAZA 5.0)

Genes assigned to this bin (3):
- HPP92_001383
- HPP92_006378
- HPP92_009278

Identifier: 7.9.5
Parent bin: Coenzyme metabolism > NAD/NADP biosynthesis
